Cell wall organisation > lignin > monolignol conjugation and polymerization > lignin laccase
Petunia axillaris, MapMan bin assignment (PLAZA 5.0)

Identifier: 21.6.2.2
Parent bin: Cell wall organisation > lignin > monolignol conjugation and polymerization

Genes assigned to this bin (8):
Peaxi162Scf00009g01927, Peaxi162Scf00014g00811, Peaxi162Scf00094g01013, Peaxi162Scf00141g00720, Peaxi162Scf00401g00006, Peaxi162Scf00561g00005, Peaxi162Scf00774g00314, Peaxi162Scf01058g00155
